Reactions with no subsystem in Sphaerochaeta globosa str Buddy
Subsystem of EMBL GEMs Sphaerochaeta globosa str Buddy, a genome-scale metabolic model of Sphaerochaeta globosa str Buddy. It holds 17 reactions and 14 genes.

- Acetaldehyde + H+ + NADPH => Ethanol + NADP+ in the cytosol. Alcohol dehydrogenase (ethanol, NADP) (EC 1.1.1.71), encoded by WP_013607882.1.
- NADP+ + Butanol => Butanal + H+ + NADPH in the cytosol. Alcohol dehydrogenase (butanol) NADP depnedent (EC 1.1.1, 1.1.1.-, 1.1.1.1), encoded by WP_013608369.1.
- Oxidized glutathione + 2 H2O <=> 2 Reduced glutathione + Hydrogen peroxide in the extracellular space. Glutathione peroxidase, encoded by WP_013606683.1.
- (S)-2-Acetolactate + H+ + NADPH => (R)-2,3-Dihydroxy-3-methylbutanoate + NADP+ in the cytosol. Acetohydroxy acid isomeroreductase (EC 1.1.1.86), encoded by WP_013606631.1.
- CTP + 3-Deoxy-D-manno-2-octulosonate => CMP-3-deoxy-D-manno-octulosonate + Diphosphate in the cytosol. KDOCT (EC 2.7.7.38), no gene assigned.
- Nicotinate D-ribonucleotide + Diphosphate <=> H+ + Nicotinate + 5-Phospho-alpha-D-ribose 1-diphosphate in the cytosol. Nicotinate phosphoribosyltransferase, encoded by WP_013607470.1.
- H+ + NADH + O2 => Hydrogen peroxide + NAD+ in the cytosol. NADH oxidase (EC 1.6.3.3), encoded by WP_013606790.1 and WP_013606792.1.
- 3-Phospho-D-glyceroyl phosphate + ADP <=> 3-Phospho-D-glycerate + ATP in the cytosol. Phosphoglycerate kinase, encoded by WP_013607110.1.
- 3-Phospho-D-glycerate <=> D-Glycerate 2-phosphate in the cytosol. Phosphoglycerate mutase (EC 5.4.2.12), encoded by WP_013605724.1.
- 2 Reduced glutathione + S-Sulfo-L-cysteine <=> L-Cysteine + Oxidized glutathione + H+ + Sulfite in the cytosol. SCYSSL, no gene assigned.
- L-Cysteine + H+ + NADPH => L-Alanine + Hydrogen sulfide + NADP+ in the cytosol. Cysteine lyase (nadph), encoded by WP_013607349.1.
- 0.000215957 10-Formyltetrahydrofolate + 0.497466 L-Alanine + 0.000215957 S-Adenosyl-L-methionine + 0.286451 L-Arginine + 0.233442 L-Asparagine + 0.233442 L-Aspartate + 52.4155 ATP + 0.00504062 Calcium + 0.00504062 Chloride + 0.000557809 CoA + 9.68419e-05 Co2+ + 0.129292 CTP + 0.000686609 Cu2+ + 0.0886878 L-Cysteine + 0.0253397 DATP + 0.0261638 DCTP + 0.0261638 DGTP + 0.0253397 DTTP + 0.000215957 FAD + 0.00650293 Fe2+ + 0.00756142 Fe3+ + 0.254849 L-Glutamine + 0.254849 L-Glutamate + 0.59329 Glycine + 0.208303 GTP + 47.0666 H2O + 0.0917461 L-Histidine + 0.281354 L-Isoleucine + 0.189029 Potassium + 0.436303 L-Leucine + 0.332324 L-Lysine + 0.148832 L-Methionine + 0.00840103 Magnesium + 0.000215957 5,10-Methylenetetrahydrofolate + 0.000669178 Mn2+ + 9.68419e-05 Menaquinol 8 + 0.00177318 NAD+ + 0.000432883 NADP+ + 0.179414 L-Phenylalanine + 0.214074 L-Proline + 0.000215957 Pyridoxal 5'-phosphate + 0.000215957 Riboflavin + 0.208977 L-Serine + 0.004201 Sulfate + 0.000215957 5,6,7,8-Tetrahydrofolate + 0.000215957 Thiamine diphosphate + 0.245675 L-Threonine + 0.0550478 L-Tryptophan + 0.133541 L-Tyrosine + 0.0968419 Undecaprenyl-diphospho-N-acetylmuramoyl-(N-acetylglucosamine)-L-ala-D-glu-meso-2,6-diaminopimeloyl-D-ala-D-ala + 0.139553 UTP + 0.409798 L-Valine + 0.000330231 Zinc => 52.2462 ADP + 52.2462 H+ + 52.242 Phosphate + 0.749462 Diphosphate in the cytosol. Biomass reaction, no gene assigned.
- 8 H+ + Sulfite + 3 Ferredoxin (reduced form 4:2) => 3 H2O + Hydrogen sulfide + 3 Ferredoxin (oxidized form 4:2) in the cytosol. Sulfite reductase (ferredoxin dependent), no gene assigned.
- Acetaldehyde + H2O + Ferredoxin (oxidized form 4:2) => Acetate + 3 H+ + Ferredoxin (reduced form 4:2) in the cytosol. Acetaldehyde:ferredoxin oxidoreductase, encoded by WP_013608439.1.
- H+ + NADH + 2 NADP+ + Ferredoxin (reduced form 4:2) => NAD+ + 2 NADPH + Ferredoxin (oxidized form 4:2) in the cytosol. Ferredoxin : nadp reductase, encoded by WP_013607813.1.
- CoA + Pyruvate + Ferredoxin (oxidized form 4:2) <=> Acetyl-CoA + CO2 + H+ + Ferredoxin (reduced form 4:2) in the cytosol. Pyruvate synthase, encoded by WP_013605762.1.
- D-Fructose => D-Glucose in the cytosol. Xylose isomerase (EC 5.3.1.5), encoded by WP_013606587.1.

Genes: WP_013607882.1, WP_013608369.1, WP_013608439.1, WP_013607349.1, WP_013607813.1, WP_013606683.1, WP_013606631.1, WP_013607470.1, WP_013606790.1, WP_013606792.1, WP_013607110.1, WP_013605724.1, WP_013605762.1, WP_013606587.1